# LOC107403268 targets

Organism: Ziziphus jujuba
Source: PlantRegMap
Method: promoter scan with the factor's binding motif, no further support

Genes with the motif in their promoter (1450):
LOC107403267, LOC107403360, LOC107403386, LOC107403392, LOC107403395, LOC107403397, LOC107403411, LOC107403412, LOC107403433, LOC107403436, LOC107403471, LOC107403502, LOC107403509, LOC107403514, LOC107403556, LOC107403575, LOC107403594, LOC107403652, LOC107403653, LOC107403657, LOC107403691, LOC107403748, LOC107403771, LOC107403780, LOC107403850,
LOC107403921, LOC107403964, LOC107403983, LOC107404098, LOC107404101, LOC107404112, LOC107404147, LOC107404168, LOC107404172, LOC107404216, LOC107404235, LOC107404379, LOC107404500, LOC107404504, LOC107404512, LOC107404553, LOC107404612, LOC107404625, LOC107404627, LOC107404632, LOC107404657, LOC107404659, LOC107404695, LOC107404716, LOC107404725,
LOC107404743, LOC107404758, LOC107404803, LOC107404833, LOC107404835, LOC107404860, LOC107404877, LOC107404886, LOC107404927, LOC107404975, LOC107404979, LOC107405010, LOC107405018, LOC107405024, LOC107405109, LOC107405135, LOC107405151, LOC107405154, LOC107405177, LOC107405214, LOC107405222, LOC107405223, LOC107405232, LOC107405242, LOC107405263,
LOC107405297, LOC107405312, LOC107405329, LOC107405341, LOC107405356, LOC107405363, LOC107405373, LOC107405396, LOC107405400, LOC107405403, LOC107405479, LOC107405492, LOC107405494, LOC107405534, LOC107405561, LOC107405567, LOC107405613, LOC107405685, LOC107405689, LOC107405764, LOC107405774, LOC107405784, LOC107405833, LOC107405883, LOC107405892,
LOC107405893, LOC107405940, LOC107405964, LOC107405988, LOC107406003, LOC107406004, LOC107406027, LOC107406041, LOC107406078, LOC107406088, LOC107406120, LOC107406252, LOC107406257, LOC107406271, LOC107406276, LOC107406305, LOC107406307, LOC107406319, LOC107406335, LOC107406344, LOC107406346, LOC107406351, LOC107406356, LOC107406381, LOC107406408,
LOC107406412, LOC107406419, LOC107406432, LOC107406444, LOC107406456, LOC107406484, LOC107406499, LOC107406510, LOC107406520, LOC107406525, LOC107406530, LOC107406533, LOC107406544, LOC107406549, LOC107406554, LOC107406566, LOC107406574, LOC107406578, LOC107406584, LOC107406585, LOC107406617, LOC107406618, LOC107406621, LOC107406701, LOC107406702,
LOC107406708, LOC107406746, LOC107406756, LOC107406767, LOC107406771, LOC107406793, LOC107406806, LOC107406821, LOC107406834, LOC107406835, LOC107406840, LOC107406845, LOC107406866, LOC107406875, LOC107406885, LOC107406915, LOC107406925, LOC107406931, LOC107406932, LOC107406951, LOC107406953, LOC107406961, LOC107406980, LOC107406990, LOC107407021,
LOC107407054, LOC107407099, LOC107407102, LOC107407107, LOC107407112, LOC107407123, LOC107407127, LOC107407184, LOC107407192, LOC107407211, LOC107407223, LOC107407230, LOC107407231, LOC107407244, LOC107407254, LOC107407302, LOC107407303, LOC107407311, LOC107407348, LOC107407362, LOC107407414, LOC107407546, LOC107407556, LOC107407622, LOC107407661,
LOC107407675, LOC107407684, LOC107407690, LOC107407691, LOC107407692, LOC107407714, LOC107407715, LOC107407728, LOC107407748, LOC107407751, LOC107407762, LOC107407764, LOC107407768, LOC107407770, LOC107407781, LOC107407790, LOC107407794, LOC107407815, LOC107407844, LOC107407858, LOC107407875, LOC107407894, LOC107407908, LOC107407912, LOC107407926,
LOC107407955, LOC107407956, LOC107407983, LOC107407990, LOC107408022, LOC107408052, LOC107408068, LOC107408088, LOC107408095, LOC107408105, LOC107408135, LOC107408137, LOC107408142, LOC107408143, LOC107408145, LOC107408153, LOC107408155, LOC107408170, LOC107408180, LOC107408181, LOC107408218, LOC107408219, LOC107408251, LOC107408264, LOC107408283,
LOC107408304, LOC107408325, LOC107408328, LOC107408332, LOC107408350, LOC107408351, LOC107408385, LOC107408410, LOC107408422, LOC107408423, LOC107408437, LOC107408441, LOC107408443, LOC107408444, LOC107408460, LOC107408470, LOC107408485, LOC107408495, LOC107408579, LOC107408580, LOC107408595, LOC107408628, LOC107408646, LOC107408661, LOC107408688,
LOC107408703, LOC107408708, LOC107408722, LOC107408724, LOC107408744, LOC107408756, LOC107408762, LOC107408812, LOC107408825, LOC107408826, LOC107408835, LOC107408844, LOC107408845, LOC107408866, LOC107408905, LOC107408911, LOC107408928, LOC107408955, LOC107408957, LOC107408978, LOC107408981, LOC107408993, LOC107408994, LOC107409055, LOC107409066,
LOC107409080, LOC107409082, LOC107409102, LOC107409111, LOC107409123, LOC107409131, LOC107409132, LOC107409158, LOC107409160, LOC107409170, LOC107409182, LOC107409185, LOC107409204, LOC107409205, LOC107409210, LOC107409309, LOC107409340, LOC107409351, LOC107409365, LOC107409400, LOC107409428, LOC107409453, LOC107409494, LOC107409543, LOC107409578,
LOC107409585, LOC107409604, LOC107409620, LOC107409631, LOC107409728, LOC107409850, LOC107409941, LOC107410100, LOC107410124, LOC107410189, LOC107410252, LOC107410309, LOC107410316, LOC107410333, LOC107410361, LOC107410413, LOC107410431, LOC107410475, LOC107410483, LOC107410494, LOC107410537, LOC107410539, LOC107410540, LOC107410577, LOC107410629,
LOC107410662, LOC107410672, LOC107410777, LOC107410814, LOC107410824, LOC107410839, LOC107410859, LOC107410870, LOC107410958, LOC107410987, LOC107410990, LOC107411020, LOC107411021, LOC107411079, LOC107411101, LOC107411135, LOC107411149, LOC107411203, LOC107411264, LOC107411342, LOC107411361, LOC107411363, LOC107411368, LOC107411401, LOC107411402,
LOC107411404, LOC107411425, LOC107411448, LOC107411449, LOC107411487, LOC107411498, LOC107411517, LOC107411536, LOC107411569, LOC107411595, LOC107411635, LOC107411684, LOC107411720, LOC107411765, LOC107411779, LOC107411845, LOC107411934, LOC107411988, LOC107412000, LOC107412007, LOC107412034, LOC107412035, LOC107412071, LOC107412088, LOC107412096,
LOC107412110, LOC107412122, LOC107412124, LOC107412206, LOC107412223, LOC107412242, LOC107412244, LOC107412245, LOC107412291, LOC107412341, LOC107412356, LOC107412366, LOC107412429, LOC107412445, LOC107412450, LOC107412471, LOC107412481, LOC107412485, LOC107412491, LOC107412493, LOC107412541, LOC107412559, LOC107412561, LOC107412573, LOC107412587,
LOC107412595, LOC107412615, LOC107412618, LOC107412619, LOC107412670, LOC107412676, LOC107412693, LOC107412777, LOC107412784, LOC107412805, LOC107412809, LOC107412815, LOC107412860, LOC107412862, LOC107412907, LOC107412982, LOC107413086, LOC107413107, LOC107413121, LOC107413123, LOC107413125, LOC107413135, LOC107413139, LOC107413171, LOC107413210,
LOC107413229, LOC107413234, LOC107413244, LOC107413302, LOC107413362, LOC107413406, LOC107413426, LOC107413458, LOC107413494, LOC107413528, LOC107413534, LOC107413575, LOC107413578, LOC107413598, LOC107413619, LOC107413623, LOC107413664, LOC107413715, LOC107413721, LOC107413734, LOC107413753, LOC107413759, LOC107413783, LOC107413834, LOC107413856,
LOC107413890, LOC107413905, LOC107413963, LOC107413972, LOC107414002, LOC107414009, LOC107414011, LOC107414019, LOC107414041, LOC107414083, LOC107414134, LOC107414174, LOC107414191, LOC107414235, LOC107414248, LOC107414254, LOC107414262, LOC107414272, LOC107414284, LOC107414308, LOC107414319, LOC107414379, LOC107414380, LOC107414395, LOC107414434,
LOC107414511, LOC107414550, LOC107414551, LOC107414609, LOC107414634, LOC107414684, LOC107414740, LOC107414745, LOC107414765, LOC107414775, LOC107414798, LOC107414801, LOC107414878, LOC107414985, LOC107414997, LOC107415001, LOC107415031, LOC107415058, LOC107415064, LOC107415080, LOC107415085, LOC107415090, LOC107415097, LOC107415107, LOC107415112,
LOC107415155, LOC107415158, LOC107415171, LOC107415186, LOC107415194, LOC107415225, LOC107415227, LOC107415232, LOC107415250, LOC107415265, LOC107415267, LOC107415271, LOC107415293, LOC107415297, LOC107415317, LOC107415348, LOC107415367, LOC107415371, LOC107415391, LOC107415423, LOC107415446, LOC107415487, LOC107415488, LOC107415554, LOC107415564,
LOC107415580, LOC107415591, LOC107415664, LOC107415680, LOC107415687, LOC107415740, LOC107415764, LOC107415793, LOC107415798, LOC107415809, LOC107415815, LOC107415817, LOC107415818, LOC107415823, LOC107415825, LOC107415832, LOC107415892, LOC107415926, LOC107415927, LOC107415955, LOC107415986, LOC107415994, LOC107416103, LOC107416114, LOC107416123,
LOC107416155, LOC107416161, LOC107416183, LOC107416186, LOC107416209, LOC107416227, LOC107416232, LOC107416253, LOC107416263, LOC107416264, LOC107416296, LOC107416299, LOC107416323, LOC107416334, LOC107416388, LOC107416418, LOC107416447, LOC107416456, LOC107416470, LOC107416496, LOC107416501, LOC107416543, LOC107416554, LOC107416559, LOC107416610,
LOC107416642, LOC107416678, LOC107416753, LOC107416761, LOC107416778, LOC107416806, LOC107416840, LOC107416845, LOC107416878, LOC107416880, LOC107416939, LOC107416966, LOC107416972, LOC107417036, LOC107417039, LOC107417074, LOC107417093, LOC107417108, LOC107417155, LOC107417203, LOC107417223, LOC107417238, LOC107417264, LOC107417304, LOC107417335,
LOC107417337, LOC107417357, LOC107417393, LOC107417485, LOC107417488, LOC107417494, LOC107417517, LOC107417521, LOC107417548, LOC107417550, LOC107417558, LOC107417578, LOC107417593, LOC107417610, LOC107417634, LOC107417637, LOC107417666, LOC107417670, LOC107417673, LOC107417698, LOC107417705, LOC107417751, LOC107417782, LOC107417785, LOC107417790,
LOC107417791, LOC107417845, LOC107417882, LOC107417905, LOC107417909, LOC107417910, LOC107417997, LOC107418019, LOC107418051, LOC107418054, LOC107418057, LOC107418058, LOC107418078, LOC107418084, LOC107418085, LOC107418096, LOC107418099, LOC107418122, LOC107418127, LOC107418193, LOC107418213, LOC107418227, LOC107418245, LOC107418276, LOC107418277,
LOC107418278, LOC107418304, LOC107418309, LOC107418313, LOC107418314, LOC107418321, LOC107418328, LOC107418344, LOC107418355, LOC107418387, LOC107418446, LOC107418447, LOC107418449, LOC107418472, LOC107418533, LOC107418540, LOC107418557, LOC107418574, LOC107418631, LOC107418662, LOC107418670, LOC107418702, LOC107418711, LOC107418741, LOC107418821,
LOC107418850, LOC107418873, LOC107418893, LOC107418935, LOC107418978, LOC107419001, LOC107419006, LOC107419016, LOC107419047, LOC107419062, LOC107419065, LOC107419082, LOC107419102, LOC107419132, LOC107419133, LOC107419144, LOC107419170, LOC107419217, LOC107419236, LOC107419327, LOC107419369, LOC107419370, LOC107419451, LOC107419478, LOC107419486,
LOC107419487, LOC107419488, LOC107419490, LOC107419501, LOC107419545, LOC107419614, LOC107419626, LOC107419730, LOC107419731, LOC107419769, LOC107419800, LOC107419817, LOC107419821, LOC107419839, LOC107419847, LOC107419894, LOC107419929, LOC107419930, LOC107419932, LOC107419939, LOC107419943, LOC107419960, LOC107419962, LOC107419967, LOC107419983,
LOC107420024, LOC107420044, LOC107420045, LOC107420056, LOC107420094, LOC107420114, LOC107420134, LOC107420138, LOC107420139, LOC107420172, LOC107420177, LOC107420219, LOC107420225, LOC107420266, LOC107420274, LOC107420328, LOC107420358, LOC107420399, LOC107420419, LOC107420470, LOC107420490, LOC107420491, LOC107420511, LOC107420513, LOC107420546,
LOC107420555, LOC107420570, LOC107420584, LOC107420587, LOC107420588, LOC107420622, LOC107420627, LOC107420659, LOC107420674, LOC107420740, LOC107420769, LOC107420844, LOC107420928, LOC107421008, LOC107421013, LOC107421028, LOC107421043, LOC107421053, LOC107421054, LOC107421068, LOC107421098, LOC107421103, LOC107421138, LOC107421144, LOC107421159,
LOC107421177, LOC107421182, LOC107421222, LOC107421247, LOC107421250, LOC107421251, LOC107421258, LOC107421274, LOC107421290, LOC107421293, LOC107421307, LOC107421311, LOC107421318, LOC107421373, LOC107421381, LOC107421397, LOC107421489, LOC107421515, LOC107421516, LOC107421563, LOC107421575, LOC107421619, LOC107421668, LOC107421679, LOC107421684,
LOC107421697, LOC107421711, LOC107421834, LOC107421866, LOC107421934, LOC107421951, LOC107421964, LOC107421981, LOC107421992, LOC107422009, LOC107422036, LOC107422065, LOC107422102, LOC107422136, LOC107422138, LOC107422141, LOC107422198, LOC107422200, LOC107422210, LOC107422212, LOC107422214, LOC107422224, LOC107422240, LOC107422241, LOC107422242,
LOC107422261, LOC107422351, LOC107422372, LOC107422416, LOC107422448, LOC107422449, LOC107422454, LOC107422456, LOC107422513, LOC107422607, LOC107422613, LOC107422614, LOC107422634, LOC107422654, LOC107422675, LOC107422676, LOC107422682, LOC107422699, LOC107422724, LOC107422751, LOC107422780, LOC107422786, LOC107422795, LOC107422830, LOC107422883,
LOC107422950, LOC107422953, LOC107422956, LOC107422981, LOC107423024, LOC107423039, LOC107423051, LOC107423061, LOC107423088, LOC107423089, LOC107423106, LOC107423128, LOC107423149, LOC107423172, LOC107423173, LOC107423197, LOC107423232, LOC107423256, LOC107423264, LOC107423270, LOC107423291, LOC107423292, LOC107423293, LOC107423301, LOC107423314,
LOC107423353, LOC107423355, LOC107423425, LOC107423441, LOC107423484, LOC107423505, LOC107423507, LOC107423582, LOC107423712, LOC107423793, LOC107423800, LOC107423840, LOC107423850, LOC107423863, LOC107423887, LOC107423917, LOC107423924, LOC107423926, LOC107423928, LOC107423968, LOC107423978, LOC107423986, LOC107424015, LOC107424043, LOC107424074,
LOC107424078, LOC107424084, LOC107424094, LOC107424176, LOC107424228, LOC107424241, LOC107424261, LOC107424298, LOC107424303, LOC107424349, LOC107424369, LOC107424407, LOC107424408, LOC107424437, LOC107424440, LOC107424443, LOC107424452, LOC107424466, LOC107424475, LOC107424538, LOC107424545, LOC107424567, LOC107424577, LOC107424585, LOC107424613,
LOC107424644, LOC107424669, LOC107424686, LOC107424702, LOC107424749, LOC107424780, LOC107424796, LOC107424809, LOC107424811, LOC107424815, LOC107424853, LOC107424860, LOC107424889, LOC107424933, LOC107424960, LOC107424965, LOC107424977, LOC107425037, LOC107425049, LOC107425149, LOC107425160, LOC107425193, LOC107425197, LOC107425199, LOC107425216,
LOC107425237, LOC107425267, LOC107425275, LOC107425278, LOC107425282, LOC107425291, LOC107425314, LOC107425370, LOC107425436, LOC107425453, LOC107425496, LOC107425506, LOC107425553, LOC107425554, LOC107425648, LOC107425673, LOC107425679, LOC107425680, LOC107425715, LOC107425720, LOC107425736, LOC107425781, LOC107425816, LOC107425825, LOC107425847,
LOC107425850, LOC107425852, LOC107425853, LOC107425887, LOC107425911, LOC107425969, LOC107425987, LOC107425993, LOC107425994, LOC107426056, LOC107426065, LOC107426080, LOC107426102, LOC107426111, LOC107426187, LOC107426233, LOC107426253, LOC107426257, LOC107426297, LOC107426298, LOC107426299, LOC107426334, LOC107426341, LOC107426352, LOC107426382,
LOC107426388, LOC107426416, LOC107426460, LOC107426526, LOC107426536, LOC107426540, LOC107426559, LOC107426587, LOC107426598, LOC107426600, LOC107426602, LOC107426608, LOC107426611, LOC107426624, LOC107426626, LOC107426632, LOC107426635, LOC107426664, LOC107426681, LOC107426727, LOC107426737, LOC107426761, LOC107426773, LOC107426775, LOC107426784,
LOC107426793, LOC107426841, LOC107426850, LOC107426877, LOC107426900, LOC107426912, LOC107426939, LOC107426975, LOC107426988, LOC107427035, LOC107427060, LOC107427061, LOC107427133, LOC107427137, LOC107427199, LOC107427211, LOC107427212, LOC107427222, LOC107427229, LOC107427288, LOC107427293, LOC107427306, LOC107427308, LOC107427350, LOC107427353,
LOC107427355, LOC107427363, LOC107427515, LOC107427545, LOC107427558, LOC107427561, LOC107427614, LOC107427635, LOC107427706, LOC107427720, LOC107427727, LOC107427739, LOC107427741, LOC107427795, LOC107427808, LOC107427818, LOC107427868, LOC107427872, LOC107427880, LOC107427886, LOC107427908, LOC107427918, LOC107427923, LOC107427962, LOC107427963,
LOC107427981, LOC107428005, LOC107428010, LOC107428015, LOC107428036, LOC107428040, LOC107428042, LOC107428060, LOC107428125, LOC107428159, LOC107428215, LOC107428264, LOC107428283, LOC107428302, LOC107428303, LOC107428305, LOC107428320, LOC107428327, LOC107428346, LOC107428371, LOC107428398, LOC107428420, LOC107428483, LOC107428487, LOC107428501,
LOC107428505, LOC107428567, LOC107428613, LOC107428626, LOC107428664, LOC107428666, LOC107428705, LOC107428712, LOC107428720, LOC107428725, LOC107428810, LOC107428823, LOC107428830, LOC107428842, LOC107428848, LOC107429015, LOC107429018, LOC107429067, LOC107429088, LOC107429175, LOC107429178, LOC107429199, LOC107429231, LOC107429276, LOC107429292,
LOC107429305, LOC107429312, LOC107429317, LOC107429319, LOC107429333, LOC107429344, LOC107429357, LOC107429361, LOC107429410, LOC107429421, LOC107429435, LOC107429454, LOC107429468, LOC107429489, LOC107429544, LOC107429563, LOC107429572, LOC107429573, LOC107429574, LOC107429579, LOC107429592, LOC107429605, LOC107429607, LOC107429700, LOC107429715,
LOC107429772, LOC107429776, LOC107429799, LOC107429806, LOC107429820, LOC107429822, LOC107429853, LOC107429899, LOC107429909, LOC107429927, LOC107429950, LOC107429968, LOC107429992, LOC107429999, LOC107430031, LOC107430033, LOC107430034, LOC107430035, LOC107430037, LOC107430074, LOC107430076, LOC107430159, LOC107430208, LOC107430217, LOC107430222,
LOC107430237, LOC107430295, LOC107430312, LOC107430313, LOC107430314, LOC107430334, LOC107430335, LOC107430387, LOC107430407, LOC107430412, LOC107430433, LOC107430452, LOC107430482, LOC107430497, LOC107430503, LOC107430511, LOC107430591, LOC107430602, LOC107430611, LOC107430625, LOC107430695, LOC107430742, LOC107430746, LOC107430753, LOC107430789,
LOC107430801, LOC107430811, LOC107430819, LOC107430863, LOC107430886, LOC107430963, LOC107430982, LOC107431023, LOC107431065, LOC107431069, LOC107431071, LOC107431163, LOC107431164, LOC107431186, LOC107431250, LOC107431287, LOC107431317, LOC107431322, LOC107431361, LOC107431381, LOC107431387, LOC107431425, LOC107431440, LOC107431449, LOC107431474,
LOC107431482, LOC107431527, LOC107431628, LOC107431647, LOC107431710, LOC107431732, LOC107431738, LOC107431765, LOC107431783, LOC107431794, LOC107431807, LOC107431890, LOC107431900, LOC107431962, LOC107431964, LOC107431966, LOC107431995, LOC107432030, LOC107432034, LOC107432041, LOC107432047, LOC107432055, LOC107432056, LOC107432057, LOC107432090,
LOC107432091, LOC107432113, LOC107432168, LOC107432220, LOC107432221, LOC107432233, LOC107432264, LOC107432271, LOC107432291, LOC107432307, LOC107432351, LOC107432354, LOC107432360, LOC107432374, LOC107432445, LOC107432448, LOC107432457, LOC107432470, LOC107432484, LOC107432490, LOC107432560, LOC107432570, LOC107432574, LOC107432584, LOC107432613,
LOC107432654, LOC107432674, LOC107432680, LOC107432687, LOC107432708, LOC107432763, LOC107432801, LOC107432819, LOC107432821, LOC107432829, LOC107432830, LOC107432851, LOC107432852, LOC107432862, LOC107432915, LOC107432917, LOC107432922, LOC107432960, LOC107433010, LOC107433054, LOC107433059, LOC107433062, LOC107433096, LOC107433115, LOC107433132,
LOC107433153, LOC107433159, LOC107433186, LOC107433194, LOC107433314, LOC107433318, LOC107433352, LOC107433432, LOC107433507, LOC107433518, LOC107433525, LOC107433556, LOC107433604, LOC107433608, LOC107433614, LOC107433669, LOC107433685, LOC107433712, LOC107433717, LOC107433719, LOC107433721, LOC107433733, LOC107433737, LOC107433739, LOC107433788,
LOC107433864, LOC107433869, LOC107433887, LOC107433941, LOC107433947, LOC107433983, LOC107433991, LOC107434018, LOC107434049, LOC107434056, LOC107434061, LOC107434109, LOC107434118, LOC107434128, LOC107434152, LOC107434164, LOC107434172, LOC107434186, LOC107434221, LOC107434242, LOC107434248, LOC107434253, LOC107434316, LOC107434359, LOC107434374,
LOC107434408, LOC107434463, LOC107434497, LOC107434498, LOC107434528, LOC107434570, LOC107434585, LOC107434607, LOC107434645, LOC107434688, LOC107434693, LOC107434694, LOC107434705, LOC107434727, LOC107434796, LOC107434798, LOC107434836, LOC107434840, LOC107434842, LOC107434861, LOC107434927, LOC107434961, LOC107434990, LOC107435036, LOC107435096,
LOC107435110, LOC107435145, LOC107435153, LOC107435168, LOC107435190, LOC107435194, LOC107435241, LOC107435243, LOC107435267, LOC107435323, LOC107435333, LOC107435341, LOC107435351, LOC107435385, LOC107435387, LOC107435405, LOC107435415, LOC107435417, LOC107435430, LOC107435453, LOC107435459, LOC107435492, LOC107435498, LOC107435503, LOC107435521,
LOC107435538, LOC107435558, LOC107435567, LOC107435582, LOC107435592, LOC107435609, LOC107435713, LOC107435717, LOC107435780, LOC107435786, LOC107435788, LOC107435802, LOC107435850, LOC107435873, LOC107435880, LOC107435906, LOC107435918, LOC107435942, LOC107435981, TRNAF-GAA, TRNAI-AAU, TRNAK-CUU, TRNAM-CAU, TRNAP-AGG, TRNAR-UCG

Product: bZIP transcription factor 16
